One subsystem of AGORA2 Bacteroides fragilis ERR2230126, a genome-scale metabolic model of Bacteroides fragilis ERR2230126, version 2.01: 4 reactions and 3 genes.

- Dimethylallyl diphosphate + Isopentenyl diphosphate → Geranyl diphosphate + Diphosphate in the cytosol. Dimethylallyltranstransferase (EC 2.5.1.1), encoded by unknown genes and ERR2230126.contigs.RAST.CDS.4437 and unknown gene.
- Geranyl diphosphate + Isopentenyl diphosphate → Farnesyl diphosphate + Diphosphate in the cytosol. Geranyltranstransferase (EC 2.5.1.10), encoded by ERR2230126.contigs.RAST.CDS.4437 and unknown genes.
- Farnesyl diphosphate + Isopentenyl diphosphate → 2-trans,6-trans,10-trans-geranylgeranyl diphosphate(3-) + Diphosphate in the cytosol. Farnesyltranstransferase (EC 2.5.1.29), encoded by ERR2230126.contigs.RAST.CDS.4437.
- Farnesyl diphosphate + Isopentenyl diphosphate → Diphosphate + trans,trans,cis-Geranylgeranyl diphosphate in the cytosol. Farnesyltranstransferase (Trans, Trans, Cis-Geranylgeranyl Diphosphate-Generating) (EC 2.5.1.-), encoded by ERR2230126.contigs.RAST.CDS.1971 or ERR2230126.contigs.RAST.CDS.3821.

Subsystem: Cholesterol metabolism